Phospholipid metabolism in Cyprinus carpio carpio

Class: Lipid metabolism. Proteins placed by automatic annotation (unreviewed entries).

Member: phosphatidate phosphatase (EC 3.1.3.4); diacylglycerol diphosphate phosphatase (EC 3.6.1.75); 2-lysophosphatidate phosphatase (EC 3.1.3.106). Genes: ENSCCRG00000010311.2 (A0A8C1AI47)
  a 1,2-diacyl-sn-glycero-3-phosphate + H2O = a 1,2-diacyl-sn-glycerol + phosphate [RHEA:27429]
  N-(9Z-octadecenoyl)-ethanolamine phosphate + H2O = N-(9Z-octadecenoyl) ethanolamine + phosphate [RHEA:62160]
  an N-acylsphing-4-enine 1-phosphate + H2O = an N-acylsphing-4-enine + phosphate [RHEA:33743]
  1,2-di-(9Z-octadecenoyl)-sn-glycero-3-phosphate + H2O = 1,2-di-(9Z-octadecenoyl)-sn-glycerol + phosphate [RHEA:43244]
  a monoacyl-sn-glycero-3-phosphate + H2O = a monoacylglycerol + phosphate [RHEA:46736]
  (9Z)-octadecenoyl-sn-glycero-3-phosphate + H2O = (9Z-octadecenoyl)-glycerol + phosphate [RHEA:50884]
  1,2-dihexadecanoyl-sn-glycero-3-phosphate + H2O = 1,2-dihexadecanoyl-sn-glycerol + phosphate [RHEA:43236]
  N-(octanoyl)-sphing-4-enine-1-phosphate + H2O = N-octanoylsphing-4-enine + phosphate [RHEA:62040]
  sphing-4-enine 1-phosphate + H2O = sphing-4-enine + phosphate [RHEA:27518]
  a 1,2-diacyl-sn-glycerol 3-diphosphate + H2O = a 1,2-diacyl-sn-glycero-3-phosphate + phosphate + H(+) [RHEA:27449]
  1-(9Z-octadecenoyl)-sn-glycero-3-phosphate + H2O = 1-(9Z-octadecenoyl)-sn-glycerol + phosphate [RHEA:39835]
  a 1-acyl-sn-glycero-3-phosphate + H2O = a 1-acyl-sn-glycerol + phosphate [RHEA:33155]
  1-hexadecanoyl-2-(9Z-octadecenoyl)-sn-glycero-3-phosphate + H2O = 1-hexadecanoyl-2-(9Z-octadecenoyl)-sn-glycerol + phosphate [RHEA:41255]
Other members. Genes: ENSCCRG00000017518.2 (A0A8C1CLU7), ENSCCRG00000027488.2 (A0A8C1CTE4), ENSCCRG00000037728.2 (A0A8C1DZY5), ENSCCRG00000043943.2 (A0A8C1ES24), ENSCCRG00000045064.2 (A0A8C1ET12), ENSCCRG00000048451.2 (A0A8C1F9E1), ENSCCRG00000045825.2 (A0A8C1HYC7)
